S-adenosyl-L-methionine biosynthesis in Helicocarpus griseus UAMH5409

Class: Amino-acid biosynthesis. Proteins placed by automatic annotation (unreviewed entries).

Sub-pathway: S-adenosyl-L-methionine from L-methionine
Step 1 of 1: methionine adenosyltransferase (EC 2.5.1.6). Genes: AJ79_06844 (A0A2B7X8X5)
  L-methionine + ATP + H2O = S-adenosyl-L-methionine + phosphate + diphosphate [RHEA:21080]

Not placed at a step:
Other members. Genes: AJ79_08135 (A0A2B7WVL4)
